Clusters of the STRING functional association network
Organism: Snodgrassella alvi wkB2

Proline biosynthesis, and Nitrogen metabolism: proB, proC, AHN27794.1, AHN27795.1, gltX, AHN28160.1, proA
Phenylalanine, tyrosine and tryptophan biosynthesis, and Histidine metabolism: AHN27407.1, hisD, hisG, trpE, AHN27724.1, aroE, hisZ, hisC, trpC, trpD, AHN28475.1, AHN28567.1, aroA, aroC, aroK, aroB, AHN28849.1, AHN28861.1, aroQ, tatC, tatB, tatA, hisE, hisI, hisF, AHN29108.1, hisA, hisH, hisB, AHN29175.1, AHN29189.1, trpA, trpB, trpF
Phenylalanine, tyrosine and tryptophan biosynthesis: AHN27407.1, trpE, AHN27724.1, aroE, trpC, trpD, AHN28475.1, AHN28567.1, aroA, aroC, aroK, aroB, AHN28849.1, aroQ, AHN29175.1, AHN29189.1, trpA, trpB, trpF
Chorismate biosynthetic process, and Aromatic amino acid family biosynthetic process, prephenate pathway: AHN27724.1, aroE, aroA, aroC, aroK, aroB, AHN28849.1, aroQ, AHN29175.1, AHN29189.1
Aromatic amino acid family biosynthetic process, prephenate pathway, and Chorismate biosynthetic process: aroA, aroC, AHN28849.1, AHN29175.1, AHN29189.1
Chorismate biosynthetic process: AHN27724.1, aroE, aroK, aroB, aroQ
Tryptophan biosynthesis: trpE, trpC, trpD, AHN28475.1, trpA, trpB, trpF
Histidine metabolism, and TAT protein transport complex: hisD, hisG, hisZ, hisC, AHN28861.1, tatC, tatB, tatA, hisE, hisI, hisF, AHN29108.1, hisA, hisH, hisB
Histidine metabolism: hisD, hisC, hisI, hisF, hisA, hisH, hisB
TAT protein transport complex, and Cupredoxin: AHN28861.1, tatC, tatB, tatA, AHN29108.1
Sulfur amino acid metabolic process, and Glycine, serine and threonine metabolism: AHN27388.1, thrB, AHN27524.1, metK, AHN27735.1, AHN27935.1, AHN28180.1, ilvA, luxS, mtnN, serC, metZ, AHN28657.1, AHN29004.1, AHN29151.1, cysS, metE
L-serine biosynthetic process, and Pyridoxal-phosphate dependent enzyme: AHN27388.1, AHN27935.1, AHN28180.1, ilvA, serC
Mixed, incl. Transsulfuration, and S-adenosylmethionine metabolic process: thrB, AHN27524.1, metK, AHN27735.1, luxS, mtnN, metZ, metE
Mixed, incl. Nicotinate and nicotinamide metabolism, and Riboflavin metabolism: AHN27653.1, AHN27704.1, AHN27918.1, nadK, coaD, truB, AHN28118.1, panB, AHN28149.1, nusB, ribH, ribB, AHN28156.1, panC, AHN28358.1, AHN28359.1, AHN28360.1, AHN28361.1, AHN28378.1, AHN28379.1, AHN28495.1, pncB, ribA, AHN28706.1, AHN28708.1, AHN28720.1, AHN28813.1, AHN28814.1, nrdR, AHN28835.1, AHN28989.1, AHN28990.1, dut, AHN29007.1, AHN29018.1, AHN29022.1, AHN29332.1, nadD, AHN29556.1, coaX
Mixed, incl. Riboflavin metabolism, and Cellular modified amino acid biosynthetic process: AHN27704.1, AHN27918.1, coaD, truB, AHN28118.1, panB, AHN28149.1, nusB, ribH, ribB, AHN28156.1, panC, AHN28495.1, ribA, AHN28706.1, AHN28813.1, AHN28814.1, nrdR, dut, AHN29007.1, AHN29018.1, AHN29022.1, AHN29332.1, coaX
Riboflavin metabolism, and Cellular modified amino acid biosynthetic process: AHN27704.1, AHN27918.1, coaD, truB, AHN28118.1, panB, ribH, ribB, AHN28156.1, panC, ribA, AHN28706.1, AHN28813.1, dut, AHN29007.1, AHN29018.1, AHN29022.1, AHN29332.1, coaX
Riboflavin metabolism, and Folate biosynthesis: AHN27918.1, truB, AHN28118.1, ribH, ribB, AHN28156.1, ribA, AHN28706.1, AHN28813.1, AHN29018.1, AHN29022.1, AHN29332.1
Riboflavin metabolic process: ribH, ribB, AHN28156.1, ribA, AHN28813.1
Pantothenate metabolic process, and Coenzyme A biosynthesis: AHN27704.1, coaD, panB, panC, dut, AHN29007.1, coaX
Nicotinate and nicotinamide metabolism: AHN27653.1, nadK, AHN28358.1, AHN28359.1, AHN28360.1, AHN28361.1, pncB, AHN28720.1, AHN28835.1, AHN28989.1, AHN28990.1, nadD, AHN29556.1
NAD(P)+ transhydrogenase activity, and NAD synthase: nadK, AHN28720.1, AHN28835.1, AHN28989.1, AHN28990.1
NAD biosynthetic process: AHN27653.1, AHN28358.1, AHN28359.1, AHN28360.1, AHN28361.1
Mixed, incl. Asp/Glu racemase, and Cyanoamino acid metabolism: AHN28108.1, AHN28560.1, AHN28561.1, AHN28700.1, AHN28701.1, AHN28702.1
Pyruvate metabolism, and Butanoate metabolism: AHN27539.1, AHN27689.1, mqo, leuA, AHN27981.1, AHN28042.1, AHN28101.1, AHN28102.1, AHN28130.1, AHN28136.1, ilvD, AHN28169.1, AHN28170.1, AHN28171.1, AHN28252.1, fumC, AHN28450.1, AHN28534.1, AHN28538.1, AHN28568.1, AHN28569.1, ilvC, ilvE, AHN28658.1, AHN28673.1, AHN28674.1, AHN28675.1, AHN28676.1, AHN28678.1, AHN28679.1, AHN28680.1, AHN28681.1, mdh, ackA, leuC, leuD, leuB, accA, AHN28996.1, AHN28997.1, accD, AHN29355.1, AHN29434.1, dld, ldh
Citrate cycle (TCA cycle), and Propanoate metabolism: AHN27539.1, mqo, AHN27981.1, AHN28042.1, AHN28101.1, AHN28102.1, AHN28130.1, AHN28169.1, AHN28170.1, AHN28171.1, AHN28252.1, fumC, AHN28450.1, AHN28534.1, AHN28538.1, AHN28658.1, AHN28673.1, AHN28674.1, AHN28675.1, AHN28676.1, AHN28678.1, AHN28679.1, AHN28680.1, AHN28681.1, mdh, ackA, accA, AHN28996.1, AHN28997.1, accD, AHN29355.1, AHN29434.1
Citrate cycle (TCA cycle), and Aldehyde dehydrogenase domain: AHN27539.1, mqo, AHN28042.1, AHN28101.1, AHN28102.1, AHN28130.1, AHN28169.1, AHN28170.1, AHN28171.1, AHN28252.1, fumC, AHN28450.1, AHN28534.1, AHN28538.1, AHN28658.1, AHN28673.1, AHN28674.1, AHN28675.1, AHN28676.1, AHN28678.1, AHN28679.1, AHN28680.1, AHN28681.1, mdh, AHN29355.1
Butanoate metabolism, and Tricarboxylic acid cycle: AHN27539.1, mqo, AHN28042.1, AHN28101.1, AHN28102.1, AHN28130.1, AHN28252.1, fumC, AHN28450.1, AHN28538.1, AHN28676.1, AHN28678.1, AHN28679.1, AHN28680.1, AHN28681.1, mdh, AHN29355.1
Tricarboxylic acid cycle, and Phosphate acetyl/butaryl transferase: mqo, AHN28130.1, AHN28252.1, fumC, AHN28450.1, AHN28538.1, AHN28676.1, AHN28678.1, AHN28679.1, AHN28680.1, AHN28681.1, mdh
Succinate dehydrogenase activity: AHN28252.1, AHN28678.1, AHN28679.1, AHN28680.1, AHN28681.1
Tricarboxylic acid cycle: mqo, AHN28130.1, fumC, AHN28676.1, mdh
Aldehyde dehydrogenase domain, and beta-Alanine metabolism: AHN27539.1, AHN28042.1, AHN28101.1, AHN28102.1, AHN29355.1
Lipoyl, and Oxidoreductase activity, acting on the aldehyde or oxo group of donors, disulfide as acceptor: AHN28169.1, AHN28170.1, AHN28171.1, AHN28673.1, AHN28674.1, AHN28675.1
CoA carboxylase activity, and Taurine and hypotaurine metabolism: AHN27981.1, ackA, accA, AHN28996.1, AHN28997.1, accD, AHN29434.1
Valine, leucine and isoleucine biosynthesis, and Lactate oxidation: AHN27689.1, leuA, AHN28136.1, ilvD, AHN28568.1, AHN28569.1, ilvC, ilvE, leuC, leuD, leuB, dld, ldh
C5-Branched dibasic acid metabolism: AHN28568.1, AHN28569.1, ilvC, leuC, leuD, leuB
Pentose phosphate pathway, and Glycolysis: AHN27441.1, pgl, ppc, AHN27602.1, AHN27711.1, pgk, rpiA, AHN28429.1, gpmI, AHN28465.1, fbp, eno, tal, tpiA, AHN29333.1, pgi
Glycolysis, and Pentose-phosphate shunt: AHN27602.1, AHN27711.1, pgk, gpmI, fbp, eno, tal, tpiA, AHN29333.1, pgi
Pentose phosphate pathway: AHN27711.1, fbp, tal, AHN29333.1, pgi
Glycolysis: AHN27602.1, pgk, gpmI, eno, tpiA
Ribosome: rpsB, rpmB, rpmG, rplK, rplA, rplJ, rplL, rpsL, rpsG, fusA, AHN27637.1, rpsJ, rplM, rpsI, rpsO, rpsT, rpsF, rpsR, rplI, rplT, rpmI, rplY, AHN28672.1, rpsU, rpsP, rplS, rpmA, rplU, rpmF, AHN29363.1, rpmH, rplQ, rpsD, rpsK, rpsM, infA, secY, rplO, rpmD, rpsE, rplR, rplF, rpsH, rpsN, rplE, rplX, rplN, rpsQ, rpmC, rplP, rpsC, rplV, rpsS, rplB, rplW, rplD, rplC
